EMBL GEMs Niastella koreensis GR20 10: Pyruvate metabolism
Organism: Niastella koreensis GR20 10
9 reactions and 10 genes.
The model file names no subsystems; reactions are grouped by the subsystem or pathway that their identifiers have in BiGG, VMH, KEGG or MetaCyc, so a group may be only a fragment of its pathway.

1. Acetate kinase, EC 2.7.2.15
   Acetate + ATP ⇌ Acetyl phosphate + ADP  (cytosol)

2. Acetyl-CoA synthetase, EC 6.2.1.1
   Acetate + ATP + CoA → Acetyl-CoA + AMP + Diphosphate  (cytosol)
   Genes: WP_014218549.1 or WP_014222796.1

3. Aldose reductase (acetol)
   Acetol + H+ + NADPH → (S)-Propane-1,2-diol + NADP+  (cytosol)

4. (S)-Malate:(acceptor) oxidoreductase, EC 1.1.5.4
   FAD + L-Malate → FADH2 + Oxaloacetate  (cytosol)
   Genes: WP_014218098.1

5. D-lactate dehydrogenase, EC 1.1.1.28
   D-Lactate + NAD+ ⇌ H+ + NADH + Pyruvate  (cytosol)
   Genes: WP_014222551.1

6. Pyruvate flavodoxin oxidoreductase, EC 1.2.7.-, 1.2.7.1
   CoA + H+ + Pyruvate + Flavodoxin (oxidized) - obsolete → Acetyl-CoA + CO2 + Flavodoxin (reduced) - obsolete  (cytosol)
   Genes: WP_014220088.1 and WP_014220534.1

7. Pyruvate synthase
   CoA + 2 Flavodoxin semi oxidized + Pyruvate → Acetyl-CoA + CO2 + 2 Flavodoxin reduced + H+  (cytosol)
   Genes: WP_014217544.1

8. Alcohol dehydrogenase  reverse rxn  acetaldehyde   ethanol, EC 1.1.1.71
   Acetaldehyde + H+ + NADH → Ethanol + NAD+  (cytosol)
   Genes: WP_014217888.1 or WP_014218554.1

9. Alcohol dehydrogenase (ethanol), EC 1.1.1.71
   Ethanol + NAD+ ⇌ Acetaldehyde + H+ + NADH  (cytosol)
   Genes: WP_014217888.1 or WP_014218554.1 or WP_014219814.1

Genes: WP_014218549.1, WP_014222796.1, WP_014217888.1, WP_014218554.1, WP_014219814.1, WP_014218098.1, WP_014222551.1, WP_014220088.1, WP_014220534.1, WP_014217544.1